DTDP-L-rhamnose biosynthesis in Thermoanaerobacter pseudethanolicus ATCC 33223

Class: Carbohydrate biosynthesis. Proteins placed by automatic annotation (unreviewed entries).

Member: dTDP-4-dehydrorhamnose 3,5-epimerase (EC 5.1.3.13). Genes: Teth39_1625 (B0KB79)
  dTDP-4-dehydro-6-deoxy-alpha-D-glucose = dTDP-4-dehydro-beta-L-rhamnose [RHEA:16969]
Other members. Genes: Teth39_1626 (B0KB80)
